Organism: Solanum lycopersicum

Ligands in cell-cell communication lists:
- GPA1 (Guanine nucleotide-binding protein alpha-1 subunit): listed by PlantPhoneDB; from orthologs
- HSC80 (Heat shock cognate protein 80): listed by PlantPhoneDB; from orthologs
- K4ASZ8: listed by PlantPhoneDB; from orthologs
- K4AVQ8: listed by PlantPhoneDB; from orthologs
- K4BA04: listed by PlantPhoneDB; from orthologs
- K4BEL1: listed by PlantPhoneDB; from orthologs
- K4BN76: listed by PlantPhoneDB; from orthologs
- K4BNY3: listed by PlantPhoneDB; from orthologs
- K4BUW7: listed by PlantPhoneDB; from orthologs
- K4BVN6: listed by PlantPhoneDB; from orthologs
- K4BW50: listed by PlantPhoneDB; from orthologs
- K4C3T2: listed by PlantPhoneDB; from orthologs
- K4C3T4: listed by PlantPhoneDB; from orthologs
- K4C591: listed by PlantPhoneDB; from orthologs
- K4CHI8: listed by PlantPhoneDB; from orthologs
- K4CKR2: listed by PlantPhoneDB; from orthologs
- K4CTP5: listed by PlantPhoneDB; from orthologs
- K4CWU8: listed by PlantPhoneDB; from orthologs
- K4CXH9: listed by PlantPhoneDB; from orthologs
- K4CXW2: listed by PlantPhoneDB; from orthologs
- K4DF65: listed by PlantPhoneDB; from orthologs
- K4DHR7: listed by PlantPhoneDB; from orthologs
- K4DHS4: listed by PlantPhoneDB; from orthologs
- LOC101265661: listed by PlantPhoneDB; from orthologs
- Q6UJX4: listed by PlantPhoneDB; from orthologs
- UBI3 (Ubiquitin-ribosomal protein eS31 fusion protein): listed by PlantPhoneDB; from orthologs

Receptor: K4DAS1